epoxysqualene biosynthesis in Chlorella ohadii
Subsystem of Chlorella Ohadii GEM (fayazsoleymani/c_ohadii_GEM), a genome-scale metabolic model of Chlorella ohadii. It holds 3 reactions and 2 genes.

1. farnesyl-diphosphate:farnesyl-diphosphate farnesyltransferase;squalene synthase;presqualene diphosphate synthase, EC 2.5.1.103
   2 (2E,6E)-farnesyl diphosphate → presqualene diphosphate + diphosphate  (endoplasmicReticulum)
   Genes: KAI7843282.1

2. presqualene diphosphate:farnesyl-diphosphate farnesyltransferase
   presqualene diphosphate + H+ + NADH-P-OR-NOP → squalene + diphosphate + NAD-P-OR-NOP  (endoplasmicReticulum)
   Genes: KAI7843282.1

3. squalene,NADPH:oxygen oxidoreductase (2,3-epoxidizing);squalene epoxidase;squalene monooxygenase;squalene,hydrogen-donor:oxygen oxidoreductase (2,3-epoxidizing), EC 1.14.14.17
   squalene + oxygen + Red-NADPH-Hemoprotein-Reductases → (3S)-2,3-epoxy-2,3-dihydrosqualene + H2O + Ox-NADPH-Hemoprotein-Reductases  (endoplasmicReticulum)
   Genes: KAI7841041.1

Genes: KAI7841041.1, KAI7843282.1